Glycolysis in Brevibacterium luteolum

Class: Carbohydrate degradation. Proteins placed by automatic annotation (unreviewed entries).

Sub-pathway: D-glyceraldehyde 3-phosphate and glycerone phosphate from D-glucose
Step 2 of 4: glucose-6-phosphate isomerase (EC 5.3.1.9). Genes: pgi (CJ198_01825, A0A2N6PKU1)
  alpha-D-glucose 6-phosphate = beta-D-fructose 6-phosphate [RHEA:11816]
Step 3 of 4: 6-phosphofructokinase (EC 2.7.1.11). Genes: pfkA (CJ198_05325, A0A2N6PJ65)
  beta-D-fructose 6-phosphate + ATP = beta-D-fructose 1,6-bisphosphate + ADP + H(+) [RHEA:16109]
Step 4 of 4: fructose-bisphosphate aldolase (EC 4.1.2.13). Genes: CJ198_13850 (A0A2N6PE65)
  beta-D-fructose 1,6-bisphosphate = D-glyceraldehyde 3-phosphate + dihydroxyacetone phosphate [RHEA:14729]

Sub-pathway: D-glyceraldehyde 3-phosphate from glycerone phosphate
Step 1 of 1: triose-phosphate isomerase (EC 5.3.1.1). Genes: tpiA (CJ198_01835, A0A2N6PKU3)
  D-glyceraldehyde 3-phosphate = dihydroxyacetone phosphate [RHEA:18585]

Sub-pathway: pyruvate from D-glyceraldehyde 3-phosphate
Step 2 of 5: phosphoglycerate kinase (EC 2.7.2.3). Genes: pgk (CJ198_01840, A0A2N6PKU8)
  (2R)-3-phosphoglycerate + ATP = (2R)-3-phospho-glyceroyl phosphate + ADP [RHEA:14801]
Step 3 of 5: phosphoglycerate mutase (2,3-diphosphoglycerate-dependent) (EC 5.4.2.11); phosphoglycerate mutase (2,3-diphosphoglycerate-independent) (EC 5.4.2.12). Genes: gpmA (CJ198_07560, A0A2N6PHP3)
  (2R)-2-phosphoglycerate = (2R)-3-phosphoglycerate [RHEA:15901]
Step 4 of 5: phosphopyruvate hydratase (EC 4.2.1.11). Genes: eno (CJ198_13515, A0A2N6PEA3)
  (2R)-2-phosphoglycerate = phosphoenolpyruvate + H2O [RHEA:10164]
Step 5 of 5: pyruvate kinase (EC 2.7.1.40). Genes: pyk (CJ198_01945, A0A2N6PKW2)
  pyruvate + ATP = phosphoenolpyruvate + ADP + H(+) [RHEA:18157]
